Organism: Rhodanobacter denitrificans. Proteins placed by automatic annotation (unreviewed entries).

Member: aconitate hydratase (EC 4.2.1.3); 2-methylcitrate dehydratase (EC 4.2.1.79). Genes: R2APBS1_1550 (I4WV87), DEO45_08760 (A0A368KE10)
  citrate = D-threo-isocitrate [RHEA:10336]
  (2S,3S)-2-methylcitrate = 2-methyl-cis-aconitate + H2O [RHEA:17725]
Member: methylisocitrate lyase (EC 4.1.3.30). Genes: prpB (R2APBS1_1546, I4WV91), prpB (DEO45_08745, A0A368KE03)
  (2S,3R)-3-hydroxybutane-1,2,3-tricarboxylate = pyruvate + succinate [RHEA:16809]

Pathway: propanoate degradation (organic acid metabolism) in Rhodanobacter denitrificans.
